Adenosylcobalamin biosynthesis in Poseidonocella sedimentorum

Class: Cofactor biosynthesis. Proteins placed by automatic annotation (unreviewed entries).

Sub-pathway: cob(II)yrinate a,c-diamide from precorrin-2 (aerobic route)
Step 9 of 10: hydrogenobyrinic acid a,c-diamide synthase (glutamine-hydrolyzing) (EC 6.3.5.9). Genes: cobB (SAMN04515673_11332, A0A1I6EJS5)
  hydrogenobyrinate + 2 L-glutamine + 2 ATP + 2 H2O = hydrogenobyrinate a,c-diamide + 2 L-glutamate + 2 ADP + 2 phosphate + 2 H(+) [RHEA:12544]

Sub-pathway: adenosylcobalamin from cob(II)yrinate a,c-diamide
Step 2 of 7: corrinoid adenosyltransferase (EC 2.5.1.17). Genes: SAMN04515673_11345 (A0A1I6EJZ7)
  2 cob(II)yrinate a,c diamide + reduced [electron-transfer flavoprotein] + 2 ATP = 2 adenosylcob(III)yrinate a,c-diamide + 2 triphosphate + oxidized [electron-transfer flavoprotein] + 3 H(+) [RHEA:11528]
  2 cob(II)alamin + reduced [electron-transfer flavoprotein] + 2 ATP = 2 adenosylcob(III)alamin + 2 triphosphate + oxidized [electron-transfer flavoprotein] + 3 H(+) [RHEA:28671]
Step 2 of 7: corrinoid adenosyltransferase (EC 2.5.1.17). Genes: SAMN04515673_108145 (A0A1I6E9P1)
  2 cob(II)alamin + reduced [electron-transfer flavoprotein] + 2 ATP = 2 adenosylcob(III)alamin + 2 triphosphate + oxidized [electron-transfer flavoprotein] + 3 H(+) [RHEA:28671]
  2 cob(II)yrinate a,c diamide + reduced [electron-transfer flavoprotein] + 2 ATP = 2 adenosylcob(III)yrinate a,c-diamide + 2 triphosphate + oxidized [electron-transfer flavoprotein] + 3 H(+) [RHEA:11528]
Step 5 of 7: adenosylcobinamide-phosphate guanylyltransferase (EC 2.7.7.62); adenosylcobinamide kinase (EC 2.7.1.156). Genes: SAMN04515673_11353 (A0A1I6EK66)
  adenosylcob(III)inamide phosphate + GTP + H(+) = adenosylcob(III)inamide-GDP + diphosphate [RHEA:22712]
  adenosylcob(III)inamide + ATP = adenosylcob(III)inamide phosphate + ADP + H(+) [RHEA:15769]
  adenosylcob(III)inamide + GTP = adenosylcob(III)inamide phosphate + GDP + H(+) [RHEA:15765]
Step 7 of 7: adenosylcobinamide-GDP ribazoletransferase (EC 2.7.8.26). Genes: cobS (SAMN04515673_11355, A0A1I6EK63)
  alpha-ribazole 5'-phosphate + adenosylcob(III)inamide-GDP = adenosylcob(III)alamin 5'-phosphate + GMP + H(+) [RHEA:23560]
  alpha-ribazole + adenosylcob(III)inamide-GDP = adenosylcob(III)alamin + GMP + H(+) [RHEA:16049]

Not placed at a step:
Member: threonine-phosphate decarboxylase (EC 4.1.1.81). Genes: SAMN04515673_11349 (A0A1I6EK08)
  O-phospho-L-threonine + H(+) = (R)-1-aminopropan-2-yl phosphate + CO2 [RHEA:11492]
Other members. Genes: SAMN04515673_11333 (A0A1I6EJS7), SAMN04515673_11339 (A0A1I6EJW3), SAMN04515673_11337 (A0A1I6EK11), SAMN04515673_11336 (A0A1I6EKI5), SAMN04515673_11335 (A0A1I6EKM7), cobQ (SAMN04515673_11348, A0A1I6EKM8), cobD (SAMN04515673_11350, A0A1I6EKN6), SAMN04515673_11338 (A0A1I6EKP7), SAMN04515673_1177 (A0A1I6EP12)
